A KEGG organism pathway
Organism: Luteolibacter luteus (Prokaryotes > Bacteria > Verrucomicrobiota > Luteolibacter)
Derived from the reference map by orthology, which does not show that the pathway is active here.

[Reactions]
Delta7-Avenasterol => 5-Dehydroavenasterol. Delta7-Avenasterol + 2 Ferrocytochrome b5 + Oxygen + 2 H+ <=> 5-Dehydroavenasterol + 2 Ferricytochrome b5 + 2 H2O (R07486, EC 1.14.19.20). Catalysed by Delta7-sterol 5-desaturase: HHL09_24385, HHL09_02055.
Episterol => 5-Dehydroepisterol. Episterol + 2 Ferrocytochrome b5 + Oxygen + 2 H+ <=> 5-Dehydroepisterol + 2 Ferricytochrome b5 + 2 H2O (R07491, EC 1.14.19.20). Catalysed by Delta7-sterol 5-desaturase: HHL09_24385, HHL09_02055.
trans,trans-Farnesyl diphosphate => Presqualene diphosphate. 2 trans,trans-Farnesyl diphosphate <=> Diphosphate + Presqualene diphosphate (R00702, EC 2.5.1.21). Catalysed by farnesyl-diphosphate farnesyltransferase: HHL09_19990.
Presqualene diphosphate => Squalene. Presqualene diphosphate + NADPH + H+ <=> Diphosphate + Squalene + NADP+ (R02872, EC 2.5.1.21). Catalysed by farnesyl-diphosphate farnesyltransferase: HHL09_19990.
Lathosterol => 7-Dehydrocholesterol. Lathosterol + 2 Ferrocytochrome b5 + Oxygen + 2 H+ <=> 7-Dehydrocholesterol + 2 Ferricytochrome b5 + 2 H2O (R07215, EC 1.14.19.20). Catalysed by Delta7-sterol 5-desaturase: HHL09_24385, HHL09_02055.
Episterol => 5,7,24(28)-Ergostatrienol. Episterol + 2 Ferrocytochrome b5 + Oxygen + 2 H+ <=> 5,7,24(28)-Ergostatrienol + 2 Ferricytochrome b5 + 2 H2O (R07505). Catalysed by Delta7-sterol 5-desaturase: HHL09_24385, HHL09_02055.

Name of this pathway: Steroid biosynthesis - Luteolibacter luteus
KEGG pathway luo00100
Class: Metabolism > Lipid metabolism
